Organism: Eubacterium oxidoreducens. Proteins placed by automatic annotation (unreviewed entries).

Member: purine-nucleoside phosphorylase (EC 2.4.2.1). Genes: SAMN02910417_01423 (A0A1G6BES8)
  a purine 2'-deoxy-D-ribonucleoside + phosphate = a purine nucleobase + 2-deoxy-alpha-D-ribose 1-phosphate [RHEA:36431]

Pathway: purine nucleoside salvage (purine metabolism) in Eubacterium oxidoreducens.
